AGORA2 Proteus vulgaris KCTC 2579: Glyoxylate and dicarboxylate metabolism
Organism: Proteus vulgaris KCTC 2579
5 reactions and 8 genes.
Reactions are grouped by the subsystem they have in other AGORA2 strains.

1. Formate Dehydrogenase (FDH), EC 1.2.1.2
   Formate + Nicotinamide adenine dinucleotide -> Carbon dioxide + Nicotinamide adenine dinucleotide - reduced  (cytoplasm)
   Genes: Proteus_vulgaris_KCTC_2579__.RAST.CDS.3003 or Proteus_vulgaris_KCTC_2579__.RAST.CDS.3002 or Proteus_vulgaris_KCTC_2579__.RAST.CDS.3000 or Proteus_vulgaris_KCTC_2579__.RAST.CDS.3001 or Proteus_vulgaris_KCTC_2579__.RAST.CDS.3004

2. Glyoxylate synthase, reversible (GLXS), EC 2.3.3.9
   Coenzyme A + proton + L-malate <-> Acetyl-CoA + glyoxylate + Water  (cytoplasm)
   Genes: Proteus_vulgaris_KCTC_2579__.RAST.CDS.2705

3. Glycolate dehydrogenase (NAD) (GLYCLTDx), EC 1.1.1.26
   glyoxylate + proton + Nicotinamide adenine dinucleotide - reduced -> glycolate + Nicotinamide adenine dinucleotide  (cytoplasm)
   Genes: Proteus_vulgaris_KCTC_2579__.RAST.CDS.1598 and Proteus_vulgaris_KCTC_2579__.RAST.CDS.1598

4. Glycolate Dehydrogenase (NADP) (GLYCLTDy), EC 1.1.1.79
   glyoxylate + proton + Nicotinamide adenine dinucleotide phosphate - reduced -> glycolate + Nicotinamide adenine dinucleotide phosphate  (cytoplasm)
   Genes: Proteus_vulgaris_KCTC_2579__.RAST.CDS.1598 and Proteus_vulgaris_KCTC_2579__.RAST.CDS.1598

5. Phosphoglycolate Phosphatase (PGLYCP), EC 3.1.3.18
   2-phosphonatoglycolate(3-) + Water -> glycolate + hydrogenphosphate  (cytoplasm)
   Genes: Proteus_vulgaris_KCTC_2579__.RAST.CDS.2943

Genes: Proteus_vulgaris_KCTC_2579__.RAST.CDS.3003, Proteus_vulgaris_KCTC_2579__.RAST.CDS.3002, Proteus_vulgaris_KCTC_2579__.RAST.CDS.3000, Proteus_vulgaris_KCTC_2579__.RAST.CDS.3001, Proteus_vulgaris_KCTC_2579__.RAST.CDS.3004, Proteus_vulgaris_KCTC_2579__.RAST.CDS.2705, Proteus_vulgaris_KCTC_2579__.RAST.CDS.1598, Proteus_vulgaris_KCTC_2579__.RAST.CDS.2943